# Quorum sensing - Aquaspirillum sp. LM1
KEGG pathway aql02024
Organism: Aquaspirillum sp. LM1 (Prokaryotes > Bacteria > Betaproteobacteria > Aquaspirillum)
Genes are placed on KEGG's reference pathway by orthology. The organism may not use every step.
Only part of this genome's gene assignments is listed here.
Class: Cellular Processes > Cellular community - prokaryotes

Genes:
BXU06_14210: GTP cyclohydrolase II [K01497; EC 3.5.4.25]
BXU06_16645: 3-deoxy-7-phosphoheptulonate synthase [K01626; EC 2.5.1.54]
BXU06_08445: anthranilate synthase component I [K01657; EC 4.1.3.27]
BXU06_07020: anthranilate/aminodeoxychorismate synthase component II [K01658; EC 4.1.3.27]
BXU06_03100: long-chain fatty acid--CoA ligase [K01897; EC 6.2.1.3]
BXU06_05445: long-chain-fatty-acid--CoA ligase [K01897; EC 6.2.1.3]
BXU06_09225: ABC transporter ATP-binding protein [K01995]
BXU06_09220: ABC transporter ATP-binding protein [K01996]
BXU06_16190: ABC transporter ATP-binding protein [K01996]
BXU06_12455: branched-chain amino acid ABC transporter permease [K01998]
BXU06_03120: ABC transporter permease [K01999]
BXU06_07685: branched chain amino acid ABC transporter substrate-binding protein [K01999]
BXU06_16205: branched-chain amino acid ABC transporter substrate-binding protein [K01999]
BXU06_15650: preprotein translocase subunit SecA [K03070; EC 7.4.2.8]
BXU06_12100: signal recognition particle protein [K03106; EC 3.6.5.4]
BXU06_11010: hypothetical protein [K06998; EC 5.3.3.17]
BXU06_16735: hypothetical protein [K07645; EC 2.7.13.3]
BXU06_15870: hypothetical protein [K10914]
BXU06_08250: riboflavin biosynthesis protein RibD [K11752; EC 3.5.4.26, 1.1.1.193]
BXU06_11565: transporter [K18139]
BXU06_16075: RND transporter [K18139]
